(R)-mevalonate degradation in Vagococcus penaei

Class: Metabolic intermediate metabolism. Proteins placed by automatic annotation (unreviewed entries).

Sub-pathway: (S)-3-hydroxy-3-methylglutaryl-CoA from (R)-mevalonate
Step 1 of 1: hydroxymethylglutaryl-CoA reductase (EC 1.1.1.88). Genes: BW732_03770 (A0A1Q2D578)
  (R)-mevalonate + 2 NAD(+) + CoA = (3S)-3-hydroxy-3-methylglutaryl-CoA + 2 NADH + 2 H(+) [RHEA:14833]
